Organism: Spodoptera exigua. Proteins placed by automatic annotation (unreviewed entries).

Member: molybdopterin molybdotransferase (EC 2.10.1.1); molybdopterin adenylyltransferase (EC 2.7.7.75). Genes: HW555_005556 (A0A835GKD7)
  adenylyl-molybdopterin + molybdate = Mo-molybdopterin + AMP + H(+) [RHEA:35047]
  molybdopterin + ATP + H(+) = adenylyl-molybdopterin + diphosphate [RHEA:31331]

Pathway: molybdopterin biosynthesis (cofactor biosynthesis) in Spodoptera exigua.
